Organism: Digitaria exilis
Source: MapMan bin assignment (PLAZA 5.0)

Genes assigned to this bin (2):
- Dexi9A01G0029500
- Dexi9B01G0028380

MapMan bin: Cellular respiration > oxidative phosphorylation > NADH dehydrogenase complex > non-core modules > beta subcomplex > component NDUFB8
Identifier: 2.4.1.4.2.6
Parent bin: Cellular respiration > oxidative phosphorylation > NADH dehydrogenase complex > non-core modules > beta subcomplex
